Molybdopterin biosynthesis in Polaribacter haliotis

Class: Cofactor biosynthesis. Proteins placed by automatic annotation (unreviewed entries).

Member: molybdopterin molybdotransferase (EC 2.10.1.1). Genes: H9I45_12435 (A0A7L8ADS1)
  adenylyl-molybdopterin + molybdate = Mo-molybdopterin + AMP + H(+) [RHEA:35047]
Member: cyclic pyranopterin monophosphate synthase (EC 4.6.1.17). Genes: moaC (H9I45_12440, A0A7L8ADQ3)
  (8S)-3',8-cyclo-7,8-dihydroguanosine 5'-triphosphate = cyclic pyranopterin phosphate + diphosphate [RHEA:49580]
Other members. Genes: H9I45_11560 (A0A7L8AD90)
